Organism: Crenobacter intestini. Proteins placed by automatic annotation (unreviewed entries).

Sub-pathway: heme O from protoheme
Step 1 of 1: heme o synthase (EC 2.5.1.141). Genes: ctaB (E5K04_11680, A0A4T0UQX2)
  heme b + (2E,6E)-farnesyl diphosphate + H2O = Fe(II)-heme o + diphosphate [RHEA:28070]

Pathway: heme O biosynthesis (porphyrin-containing compound metabolism) in Crenobacter intestini.
